Pathway: ABC transporters - Rhizobium oryzihabitans
KEGG pathway roy02010
Organism: Rhizobium oryzihabitans (Prokaryotes > Bacteria > Alphaproteobacteria > Rhizobium)
Projected from a reference pathway through KEGG orthologs, so not all of it need apply to this organism.
Class: Environmental Information Processing > Membrane transport

The ATP-binding cassette (ABC) transporters form one of the largest known protein families, and are widespread in bacteria, archaea, and eukaryotes. They couple ATP hydrolysis to active transport of a wide variety of substrates such as ions, sugars, lipids, sterols, peptides, proteins, and drugs. The structure of a prokaryotic ABC transporter usually consists of three components; typically two integral membrane proteins each having six transmembrane segments, two peripheral proteins that bind and hydrolyze ATP, and a periplasmic (or lipoprotein) substrate-binding protein. Many of the genes for the three components form operons as in fact observed in many bacterial and archaeal genomes. On the other hand, in a typical eukaryotic ABC transporter, the membrane spanning protein and the ATP-binding protein are fused, forming a multi-domain protein with the membrane-spanning domain (MSD) and the nucleotide-binding domain (NBD).

Interactions and regulation (reference wiring, genes placed by orthology)
  Sulfate/Thiosulfate is linked to the complex of G3A56_06705 [cysA]/G3A56_19300 [cysA] + cysW + cysT + G3A56_19315 [cysP] (relation type not given).
  Orthophosphate is linked to the complex of G3A56_09360 [pstB] + pstA + pstC + G3A56_09375 [pstS] (relation type not given).
  Nitrate/Nitrite/Cyanate is linked to the complex of G3A56_21520 [nrtC] + ntrB + G3A56_21530 [nrtA] (relation type not given).
  Orthophosphoric monoester is linked to the complex of phnC + phnE + phnD (relation type not given).
  Alkanesulfonate is linked to the complex of G3A56_17135 [ssuB]/G3A56_22950 [ssuB] + G3A56_17130 [ssuC]/G3A56_22945 [ssuC] + G3A56_00650 [ssuA] group (G3A56_00650 [ssuA], G3A56_17125 [ssuA], G3A56_18035 [ssuA], G3A56_22940 [ssuA]) (relation type not given).
  4-Amino-5-hydroxymethyl-2-methylpyrimidine/N-Formyl-4-amino-5-aminomethyl-2-methylpyrimidine is linked to the complex of G3A56_18165 [thiX] + G3A56_18170 [thiY] (relation type not given).
  Spermidine/Putrescine is linked to the complex of G3A56_25880 [potA] + G3A56_25875 [potC] (relation type not given).
  Thiamine is linked to G3A56_12215 [thiQ] (relation type not given).
  Fe3+ is linked to the complex of G3A56_09440 [afuC] group (G3A56_09440 [afuC], G3A56_13235 [afuC], G3A56_15845 [afuC], G3A56_23665 [afuC], G3A56_24715 [afuC]) + G3A56_08020 [afuB] group (G3A56_08020 [afuB], G3A56_09430 [afuB], G3A56_13230 [afuB], G3A56_15840 [afuB], G3A56_23660 [afuB], G3A56_24720 [afuB]) + G3A56_09435 [afuA] group (G3A56_09435 [afuA], G3A56_10495 [afuA], G3A56_13220 [afuA], G3A56_13225 [afuA], G3A56_13635 [afuA], G3A56_15835 [afuA], G3A56_23670 [afuA], G3A56_23675 [afuA], G3A56_23680 [afuA], G3A56_24710 [afuA]) (relation type not given).
  Molybdate is linked to the complex of modC + modB + modA (relation type not given).
  L-Amino acid is linked to the complex of G3A56_03210 [aapP] + G3A56_03215 [aapM] + G3A56_03220 [aapQ]/G3A56_25630 [aapQ]/G3A56_25775 [aapQ] + G3A56_03225 [aapJ]/G3A56_25780 [aapJ] (relation type not given).
  Lipoprotein is linked to the complex of G3A56_04455 [lolD] + G3A56_04460 [lolC_E_F] (relation type not given).
  Putrescine is linked to the complex of G3A56_08025 [potI] + G3A56_08035 [potG] + G3A56_08040 [potF] + G3A56_08030 [potH] (relation type not given).
  Lipopolysaccharide is linked to the complex of lptB/G3A56_25510 [lptB] + lptG + G3A56_05290 [lptF] (relation type not given).
  Heme is linked to the complex of ccmA + ccmB + G3A56_12330 [ccmC] (relation type not given).
  Maltose/Maltodextrin is linked to ugpC group (ugpC, G3A56_17480 [malK], G3A56_18425 [malK], G3A56_21995 [malK], G3A56_24100 [malK], G3A56_00995 [msmX], G3A56_09515 [msmX], G3A56_18470 [msmX], G3A56_23505 [msmX]) (relation type not given).
  Betaine/Choline/L-Proline is linked to the complex of choV/G3A56_06350 [proV]/G3A56_22405 [proV] + choW/G3A56_06345 [proW]/G3A56_22410 [proW] + choX group (choX, G3A56_06340 [proX], G3A56_14525 [proX], G3A56_22415 [proX]) (relation type not given).
  Betaine/Choline/L-Proline is linked to the complex of G3A56_10520 [opuA] + G3A56_10515 [opuBD]/G3A56_10525 [opuBD] (relation type not given).
  Galactose oligosaccharide/Cyclomaltodextrin/Maltodextrin is linked to ugpC group (relation type not given).
  Hydroxyproline is linked to the complex of G3A56_25225 [lhpP] + G3A56_25230 [lhpM] + G3A56_25240 [lhpO] + G3A56_25235 [lhpN] (relation type not given).
  L-Valine/L-Leucine/L-Isoleucine is linked to the complex of G3A56_13850 [livF] group (G3A56_13850 [livF], G3A56_22810 [livF], G3A56_24430 [livF], G3A56_25060 [livF], G3A56_25505 [livF]) + G3A56_21950 [livG] group (G3A56_21950 [livG], G3A56_22805 [livG], G3A56_24435 [livG], G3A56_25055 [livG], G3A56_25515 [livG]) + livM group (livM, G3A56_21945 [livM], G3A56_22820 [livM], G3A56_24440 [livM], G3A56_25050 [livM], G3A56_25490 [livM]) + G3A56_13835 [livH] group (G3A56_13835 [livH], G3A56_21940 [livH], G3A56_22815 [livH], G3A56_24445 [livH], G3A56_25045 [livH]) + G3A56_00885 [livK] group (G3A56_00885 [livK], G3A56_13860 [livK], G3A56_14555 [livK], G3A56_21935 [livK], G3A56_22800 [livK], G3A56_24450 [livK], G3A56_25040 [livK], G3A56_25520 [livK]) (relation type not given).
  Melibiose/Raffinose/Isomaltotriose is linked to the complex of G3A56_00995 [msmX] group (ugpC, G3A56_00995 [msmX], G3A56_09515 [msmX], G3A56_18470 [msmX], G3A56_23505 [msmX]) + G3A56_17905 [msmG]/G3A56_27140 [msmG] + G3A56_17910 [msmF]/G3A56_27135 [msmF] + G3A56_17915 [msmE]/G3A56_27130 [msmE] (relation type not given).
  Lactose/L-Arabinose is linked to the complex of ugpC + G3A56_17375 [lacG] + G3A56_17380 [lacF] + G3A56_17385 [lacE] (relation type not given).
  Mannitol/D-Sorbitol is linked to the complex of ugpC group + G3A56_17475 [smoG]/G3A56_24095 [smoG] + G3A56_17470 [smoF]/G3A56_24090 [smoF] + G3A56_17455 [smoE]/G3A56_24085 [smoE] (relation type not given).
  D-Methionine is linked to the complex of G3A56_24280 [metN] + G3A56_24285 [metI] + G3A56_24290 [metQ] (relation type not given).
  Urea is linked to the complex of urtE + urtD + urtC + urtB + urtA (relation type not given).
  Sucrose/Maltose/alpha,alpha-Trehalose is linked to the complex of G3A56_08130 [aglE] + G3A56_00995 [msmX] group + G3A56_08120 [aglG] + G3A56_08125 [aglF] (relation type not given).
  Digalacturonate is linked to the complex of G3A56_24625 [aguF] + G3A56_24650 [aguE] (relation type not given).
  Aldotetraouronic acid is linked to the complex of G3A56_22045 [lplC] + G3A56_22050 [lplB] + G3A56_22040 [lplA] (relation type not given).
  Oligopeptide is linked to the complex of G3A56_21760 [oppC] + oppB (relation type not given).
  Dipeptide/Heme/5-Aminolevulinate is linked to the complex of G3A56_22770 [dppF] + G3A56_22765 [dppD] + G3A56_22760 [dppC] + G3A56_22750 [dppA] (relation type not given).
  alpha,alpha-Trehalose/Maltose is linked to the complex of G3A56_17480 [malK] group (ugpC, G3A56_17480 [malK], G3A56_18425 [malK], G3A56_21995 [malK], G3A56_24100 [malK]) + G3A56_18155 [thuG]/G3A56_18420 [thuG] + G3A56_18150 [thuF]/G3A56_18415 [thuF] + G3A56_18145 [thuE]/G3A56_18410 [thuE] (relation type not given).
  Cellobiose is linked to G3A56_00995 [msmX] group (relation type not given).
  alpha-1,5-L-Arabinobiose/alpha-1,5-L-Arabinotriose/alpha-1,5-L-Arabinotetraose is linked to G3A56_00995 [msmX] group (relation type not given).
  Chitobiose is linked to G3A56_00995 [msmX] group (relation type not given).
  Phospholipid is linked to the complex of G3A56_02900 [mlaF] + G3A56_02895 [mlaE] + G3A56_02905 [mlaD] (relation type not given).
  Fe(III)hydroxamate is linked to the complex of G3A56_22305 [fhuD]/G3A56_23295 [fhuD] + fhuB + G3A56_22315 [fhuC]/G3A56_23280 [fhuC] (relation type not given).
  D-Glucose/D-Mannose is linked to the complex of G3A56_00995 [msmX] group + G3A56_18475 [gtsC] + G3A56_18480 [gtsB]/G3A56_23495 [gtsB] + G3A56_18485 [gtsA]/G3A56_23490 [gtsA] (relation type not given).
  Adenosine/Inosine/Uridine is linked to the complex of G3A56_01150 [bmpA]/G3A56_10865 [bmpA] + G3A56_01145 [nupC]/G3A56_10850 [nupC] + G3A56_01135 [nupA]/G3A56_10860 [nupA] + G3A56_01140 [nupB]/G3A56_10855 [nupB] (relation type not given).
  Zinc cation is linked to the complex of G3A56_03460 [znuC] + znuA/G3A56_05590 [znuA] (relation type not given).
  Fe2+/Manganese is linked to the complex of G3A56_24195 [sitB] + G3A56_24185 [sitD] + G3A56_24190 [sitC] + G3A56_24200 [sitA] (relation type not given).
  D-Xylose is linked to the complex of G3A56_19660 [xylG] + xylF (relation type not given).
  AI-2/D-Ribose/D-Xylose is linked to the complex of G3A56_11695 [rbsA] group (G3A56_11695 [rbsA], G3A56_17715 [rbsA], G3A56_21405 [rbsA], G3A56_22350 [rbsA], G3A56_23600 [rbsA], G3A56_23765 [rbsA]) + G3A56_11700 [rbsC] group (G3A56_11700 [rbsC], G3A56_17710 [rbsC], G3A56_21400 [rbsC], G3A56_22340 [rbsC], G3A56_22345 [rbsC], G3A56_23605 [rbsC], G3A56_23770 [rbsC], G3A56_23775 [rbsC]) + G3A56_11705 [rbsB] group (G3A56_11705 [rbsB], G3A56_17705 [rbsB], G3A56_21410 [rbsB], G3A56_22355 [rbsB], G3A56_23595 [rbsB], G3A56_23760 [rbsB]) (relation type not given).
  D-Galactofuranose is linked to the complex of G3A56_17820 [ytfQ] + G3A56_17825 [ytfR] + G3A56_17830 [ytfT] (relation type not given).
  Biotin is linked to the complex of G3A56_07075 [bioN] + G3A56_07070 [bioM] + G3A56_07080 [bioY] (relation type not given).
  D-Fructose is linked to the complex of G3A56_11300 [frcA] + G3A56_11305 [frcC] + G3A56_11310 [frcB] (relation type not given).
  D-Rhamnose is linked to the complex of G3A56_19245 [rhaT] + G3A56_19255 [rhaQ] + G3A56_19250 [rhaP] + rhaS (relation type not given).
  Biotin is linked to G3A56_07080 [bioY] (relation type not given).
  sn-Glycerol 3-phosphate is linked to the complex of G3A56_09920 [ugpC]/G3A56_17110 [ugpC]/G3A56_17565 [ugpC] + ugpE/G3A56_17105 [ugpE] + ugpA/G3A56_09930 [ugpA]/G3A56_17100 [ugpA] + ugpB/G3A56_09935 [ugpB]/G3A56_17095 [ugpB] (relation type not given).
  myo-Inositol is linked to the complex of G3A56_18590 [inositol transport system ATP-binding protein] + G3A56_18585 [inositol transport system permease protein] + G3A56_18595 [inositol transport system substrate-binding protein]/G3A56_24595 [inositol transport system substrate-binding protein] (relation type not given).
  Inositol 1-phosphate is linked to the complex of G3A56_19585 [inoK] + G3A56_19590 [inoG] + G3A56_19595 [inoF] + G3A56_19600 [inoE] (relation type not given).
  Glycerol is linked to the complex of G3A56_21485 [glpS] + G3A56_21470 [glpQ] + G3A56_21475 [glpP] + G3A56_21460 [glpV] + G3A56_21480 [glpT] (relation type not given).

Genes
  G3A56_19315: sulfate ABC transporter substrate-binding protein [K02048]
  G3A56_06720: sulfate ABC transporter substrate-binding protein [K23163]
  cysT (G3A56_06715): sulfate ABC transporter permease subunit CysT [K02046]
  cysT (G3A56_19310): sulfate ABC transporter permease subunit CysT [K02046]
  cysW (G3A56_06710): sulfate ABC transporter permease subunit CysW [K02047]
  cysW (G3A56_19305): sulfate ABC transporter permease subunit CysW [K02047]
  G3A56_06705: sulfate/molybdate ABC transporter ATP-binding protein [K02045; EC 7.3.2.3]
  G3A56_19300: sulfate/molybdate ABC transporter ATP-binding protein [K02045; EC 7.3.2.3]
  G3A56_21530: ABC transporter substrate-binding protein [K15576]
  ntrB (G3A56_21525): nitrate ABC transporter permease [K15577]
  G3A56_21520: ABC transporter ATP-binding protein [K15578; EC 7.3.2.4]
  G3A56_00650: aliphatic sulfonate ABC transporter substrate-binding protein [K15553]
  G3A56_17125: aliphatic sulfonate ABC transporter substrate-binding protein [K15553]
  G3A56_18035: ABC transporter substrate-binding protein [K15553]
  G3A56_22940: sulfonate ABC transporter substrate-binding protein [K15553]
  G3A56_17130: ABC transporter permease [K15554]
  G3A56_22945: ABC transporter permease subunit [K15554]
  G3A56_17135: ABC transporter ATP-binding protein [K15555; EC 7.6.2.14]
  G3A56_22950: ATP-binding cassette domain-containing protein [K15555; EC 7.6.2.14]
  G3A56_18170: ABC transporter substrate-binding protein [K15598]
  G3A56_18165: ABC transporter permease [K15599]
  modA (G3A56_12955): molybdate ABC transporter substrate-binding protein [K02020]
  modB (G3A56_12950): molybdate ABC transporter permease subunit [K02018]
  modC (G3A56_12945): molybdenum ABC transporter ATP-binding protein [K02017; EC 7.3.2.5]
  G3A56_09435: extracellular solute-binding protein [K02012]
  G3A56_10495: Fe(3+) ABC transporter substrate-binding protein [K02012]
  G3A56_13220: ABC transporter substrate-binding protein [K02012]
  G3A56_13225: ABC transporter substrate-binding protein [K02012]
  G3A56_13635: ABC transporter substrate-binding protein [K02012]
  G3A56_15835: ABC transporter substrate-binding protein [K02012]
  G3A56_23670: ABC transporter substrate-binding protein [K02012]
  G3A56_23675: ABC transporter substrate-binding protein [K02012]
  G3A56_23680: ABC transporter substrate-binding protein [K02012]
  G3A56_24710: extracellular solute-binding protein [K02012]
  G3A56_08020: iron ABC transporter permease [K02011]
  G3A56_09430: iron ABC transporter permease [K02011]
  G3A56_13230: iron ABC transporter permease [K02011]
  G3A56_15840: iron ABC transporter permease [K02011]
  G3A56_23660: iron ABC transporter permease [K02011]
  G3A56_24720: iron ABC transporter permease [K02011]
  G3A56_09440: ABC transporter ATP-binding protein [K02010; EC 7.2.2.7]
  G3A56_13235: ABC transporter ATP-binding protein [K02010; EC 7.2.2.7]
  G3A56_15845: ABC transporter ATP-binding protein [K02010; EC 7.2.2.7]
  G3A56_23665: ABC transporter ATP-binding protein [K02010; EC 7.2.2.7]
  G3A56_24715: ABC transporter ATP-binding protein [K02010; EC 7.2.2.7]
  G3A56_12215: ATP-binding cassette domain-containing protein [K02062; EC 7.6.2.15]
  G3A56_25875: ABC transporter permease subunit [K11070]
  G3A56_25880: ABC transporter ATP-binding protein [K11072; EC 7.6.2.11]
  G3A56_08040: polyamine ABC transporter substrate-binding protein [K11073]
  G3A56_08025: ABC transporter permease subunit [K11074]
  G3A56_08030: ABC transporter permease subunit [K11075]
  G3A56_08035: ABC transporter ATP-binding protein [K11076; EC 7.6.2.16]
  G3A56_06340: ABC transporter substrate-binding protein [K02002]
  G3A56_14525: choline ABC transporter substrate-binding protein [K02002]
  G3A56_22415: ABC transporter substrate-binding protein [K02002]
  choX (G3A56_25075): choline ABC transporter substrate-binding protein [K02002]
  G3A56_06345: proline/glycine betaine ABC transporter permease [K02001]
  choW (G3A56_14530): choline ABC transporter permease subunit [K02001]
  G3A56_22410: proline/glycine betaine ABC transporter permease [K02001]
  G3A56_06350: glycine betaine/L-proline ABC transporter ATP-binding protein [K02000; EC 7.6.2.9]
  choV (G3A56_14535): choline ABC transporter ATP-binding protein [K02000; EC 7.6.2.9]
  G3A56_22405: glycine betaine/L-proline ABC transporter ATP-binding protein [K02000; EC 7.6.2.9]
  G3A56_10515: ABC transporter permease [K05846]
  G3A56_10525: ABC transporter permease [K05846]
  G3A56_10520: ABC transporter ATP-binding protein [K05847; EC 7.6.2.9]
  ugpC (G3A56_12765): sn-glycerol-3-phosphate ABC transporter ATP-binding protein UgpC [K10111; EC 7.5.2.-]
  ugpC (G3A56_17165): sn-glycerol-3-phosphate ABC transporter ATP-binding protein UgpC [K10111; EC 7.5.2.-]
  G3A56_17480: ABC transporter ATP-binding protein [K10111; EC 7.5.2.-]
  G3A56_18425: ABC transporter ATP-binding protein [K10111; EC 7.5.2.-]
  G3A56_21995: ABC transporter ATP-binding protein [K10111; EC 7.5.2.-]
  G3A56_24100: ABC transporter ATP-binding protein [K10111; EC 7.5.2.-]
  ugpC (G3A56_24630): sn-glycerol-3-phosphate ABC transporter ATP-binding protein UgpC [K10111; EC 7.5.2.-]
  ugpC (G3A56_27125): sn-glycerol-3-phosphate ABC transporter ATP-binding protein UgpC [K10111; EC 7.5.2.-]
  G3A56_00995: ABC transporter ATP-binding protein [K10112; EC 7.5.2.-]
  G3A56_09515: ABC transporter ATP-binding protein [K10112; EC 7.5.2.-]
  ugpC (G3A56_13090): sn-glycerol-3-phosphate ABC transporter ATP-binding protein UgpC [K10112; EC 7.5.2.-]
  ugpC (G3A56_13115): sn-glycerol-3-phosphate ABC transporter ATP-binding protein UgpC [K10112; EC 7.5.2.-]
  ugpC (G3A56_13415): sn-glycerol-3-phosphate ABC transporter ATP-binding protein UgpC [K10112; EC 7.5.2.-]
  ugpC (G3A56_17485): sn-glycerol-3-phosphate ABC transporter ATP-binding protein UgpC [K10112; EC 7.5.2.-]
  ugpC (G3A56_17900): sn-glycerol-3-phosphate ABC transporter ATP-binding protein UgpC [K10112; EC 7.5.2.-]
  ugpC (G3A56_18140): sn-glycerol-3-phosphate ABC transporter ATP-binding protein UgpC [K10112; EC 7.5.2.-]
  G3A56_18470: ABC transporter ATP-binding protein [K10112; EC 7.5.2.-]
  ugpC (G3A56_22055): sn-glycerol-3-phosphate ABC transporter ATP-binding protein UgpC [K10112; EC 7.5.2.-]
  G3A56_23505: ABC transporter ATP-binding protein [K10112; EC 7.5.2.-]
  ugpC (G3A56_25090): sn-glycerol-3-phosphate ABC transporter ATP-binding protein UgpC [K10112; EC 7.5.2.-]
  G3A56_17915: extracellular solute-binding protein [K10117]
  G3A56_27130: extracellular solute-binding protein [K10117]
  G3A56_17910: sugar ABC transporter permease [K10118]
  G3A56_27135: sugar ABC transporter permease [K10118]
  G3A56_17905: carbohydrate ABC transporter permease [K10119]
  G3A56_27140: carbohydrate ABC transporter permease [K10119]
  G3A56_17385: sugar ABC transporter substrate-binding protein [K10188]
  G3A56_17380: sugar ABC transporter permease [K10189]
  G3A56_17375: carbohydrate ABC transporter permease [K10190]
  ugpC (G3A56_17370): sn-glycerol-3-phosphate ABC transporter ATP-binding protein UgpC [K10191]
  G3A56_17455: sugar ABC transporter substrate-binding protein [K10227]
  G3A56_24085: sugar ABC transporter substrate-binding protein [K10227]
  G3A56_17470: sugar ABC transporter permease [K10228]
  G3A56_24090: sugar ABC transporter permease [K10228]
  G3A56_17475: carbohydrate ABC transporter permease [K10229]
  G3A56_24095: carbohydrate ABC transporter permease [K10229]
  G3A56_08130: carbohydrate ABC transporter substrate-binding protein [K10232]
  G3A56_08125: sugar ABC transporter permease [K10233]
  G3A56_08120: carbohydrate ABC transporter permease [K10234]
  ugpC (G3A56_08110): sn-glycerol-3-phosphate ABC transporter ATP-binding protein UgpC [K10235]
  G3A56_24650: carbohydrate ABC transporter substrate-binding protein [K17241]
  G3A56_24625: sugar ABC transporter permease [K17242]
  G3A56_22040: extracellular solute-binding protein [K17318]
  G3A56_22050: sugar ABC transporter permease [K17319]
  G3A56_22045: carbohydrate ABC transporter permease [K17320]
  G3A56_18145: ABC transporter substrate-binding protein [K10236]
  G3A56_18410: ABC transporter substrate-binding protein [K10236]
  G3A56_18150: sugar ABC transporter permease [K10237]
  G3A56_18415: sugar ABC transporter permease [K10237]
  G3A56_18155: carbohydrate ABC transporter permease [K10238]
  G3A56_18420: carbohydrate ABC transporter permease [K10238]
  G3A56_14200: sugar ABC transporter substrate-binding protein [K10546]
  G3A56_14210: sugar ABC transporter permease [K10547]
  G3A56_14205: sugar ABC transporter ATP-binding protein [K10548; EC 7.5.2.-]
  G3A56_02905: MCE family protein [K02067]
  G3A56_02895: MlaE family lipid ABC transporter permease subunit [K02066]
  G3A56_02900: ABC transporter ATP-binding protein [K02065]
  G3A56_01150: BMP family ABC transporter substrate-binding protein [K07335]
  G3A56_10865: BMP family ABC transporter substrate-binding protein [K07335]
  G3A56_01140: ABC transporter permease [K23535]
  G3A56_10855: ABC transporter permease [K23535]
  G3A56_01145: ABC transporter permease [K23536]
  G3A56_10850: ABC transporter permease [K23536]
  G3A56_01135: ABC transporter ATP-binding protein [K23537]
  G3A56_10860: ABC transporter ATP-binding protein [K23537]
  G3A56_18485: carbohydrate ABC transporter substrate-binding protein [K17315]
  G3A56_23490: carbohydrate ABC transporter substrate-binding protein [K17315]
  G3A56_18480: sugar ABC transporter permease [K17316]
  G3A56_23495: sugar ABC transporter permease [K17316]
  G3A56_18475: carbohydrate ABC transporter permease [K17317]
  G3A56_11705: ABC transporter substrate-binding protein [K10439]
  G3A56_17705: ABC transporter substrate-binding protein [K10439]
  G3A56_21410: sugar ABC transporter substrate-binding protein [K10439]
  G3A56_22355: ABC transporter substrate-binding protein [K10439]
  G3A56_23595: ABC transporter substrate-binding protein [K10439]
  G3A56_23760: ABC transporter substrate-binding protein [K10439]
  G3A56_11700: ABC transporter permease [K10440]
  G3A56_17710: ABC transporter permease [K10440]
  G3A56_21400: ABC transporter permease [K10440]
  G3A56_22340: ABC transporter permease [K10440]
  G3A56_22345: ABC transporter permease [K10440]
  G3A56_23605: ribose ABC transporter permease [K10440]
  G3A56_23770: ABC transporter permease [K10440]
  G3A56_23775: ABC transporter permease [K10440]
  G3A56_11695: sugar ABC transporter ATP-binding protein [K10441; EC 7.5.2.7]
  G3A56_17715: sugar ABC transporter ATP-binding protein [K10441; EC 7.5.2.7]
  G3A56_21405: sugar ABC transporter ATP-binding protein [K10441; EC 7.5.2.7]
  G3A56_22350: sugar ABC transporter ATP-binding protein [K10441; EC 7.5.2.7]
  G3A56_23600: sugar ABC transporter ATP-binding protein [K10441; EC 7.5.2.7]
  G3A56_23765: sugar ABC transporter ATP-binding protein [K10441; EC 7.5.2.7]
  G3A56_17820: ABC transporter substrate-binding protein [K23508]
  G3A56_17830: ABC transporter permease [K23509]
  G3A56_17825: sugar ABC transporter ATP-binding protein [K10820; EC 7.5.2.9]
  xylF (G3A56_19670): D-xylose ABC transporter substrate-binding protein [K10543]
  G3A56_19660: sugar ABC transporter ATP-binding protein [K10545; EC 7.5.2.10]
  G3A56_11310: sugar ABC transporter substrate-binding protein [K10552]
  G3A56_11305: ABC transporter permease [K10553]
  G3A56_11300: sugar ABC transporter ATP-binding protein [K10554]
  rhaS (G3A56_19240): rhamnose ABC transporter substrate-binding protein [K10559]
  G3A56_19250: ABC transporter permease [K10560]
  G3A56_19255: ABC transporter permease [K10561]
  G3A56_19245: sugar ABC transporter ATP-binding protein [K10562; EC 7.5.2.-]
  G3A56_18595: sugar ABC transporter substrate-binding protein [K17213]
  G3A56_24595: sugar ABC transporter substrate-binding protein [K17213]
  G3A56_18585: ABC transporter permease [K17214]
  G3A56_18590: sugar ABC transporter ATP-binding protein [K17215]
  G3A56_19600: sugar ABC transporter substrate-binding protein [K17237]
  G3A56_19595: sugar ABC transporter permease [K17238]
  G3A56_19590: carbohydrate ABC transporter permease [K17239]
  G3A56_19585: ABC transporter ATP-binding protein [K17240]
  G3A56_21460: carbohydrate ABC transporter substrate-binding protein [K17321]
  G3A56_21475: sugar ABC transporter permease [K17322]
  G3A56_21470: carbohydrate ABC transporter permease [K17323]
  G3A56_21485: ABC transporter ATP-binding protein [K17324]
  G3A56_21480: ABC transporter ATP-binding protein [K17325]
  G3A56_09935: extracellular solute-binding protein [K05813]
  G3A56_17095: extracellular solute-binding protein [K05813]
  ugpB (G3A56_17550): sn-glycerol-3-phosphate ABC transporter substrate-binding protein UgpB [K05813]
  G3A56_09930: sugar ABC transporter permease [K05814]
  G3A56_17100: sugar ABC transporter permease [K05814]
  ugpA (G3A56_17555): sn-glycerol-3-phosphate ABC transporter permease UgpA [K05814]
  ugpE (G3A56_09925): sn-glycerol-3-phosphate ABC transporter permease UgpE [K05815]
  G3A56_17105: ABC transporter permease subunit [K05815]
  G3A56_09920: sn-glycerol-3-phosphate import ATP-binding protein UgpC [K05816; EC 7.6.2.10]
  G3A56_17110: sn-glycerol-3-phosphate import ATP-binding protein UgpC [K05816; EC 7.6.2.10]
  G3A56_17565: sn-glycerol-3-phosphate import ATP-binding protein UgpC [K05816; EC 7.6.2.10]
  G3A56_09375: phosphonate ABC transporter substrate-binding protein [K02040]
  pstC (G3A56_09370): phosphate ABC transporter permease subunit PstC [K02037]
  pstA (G3A56_09365): phosphate ABC transporter permease PstA [K02038]
  G3A56_09360: phosphate ABC transporter ATP-binding protein [K02036; EC 7.3.2.1]
  phnD (G3A56_10635): phosphonate ABC transporter substrate-binding protein [K02044]
  phnE (G3A56_10640): phosphonate ABC transporter, permease protein PhnE [K02042]
  phnE (G3A56_10645): phosphonate ABC transporter, permease protein PhnE [K02042]
  phnC (G3A56_10630): phosphonate ABC transporter ATP-binding protein [K02041; EC 7.3.2.2]
  G3A56_03225: amino acid ABC transporter substrate-binding protein [K09969]
  G3A56_25780: transporter substrate-binding domain-containing protein [K09969]
  G3A56_03220: amino acid ABC transporter permease [K09970]
  G3A56_25630: ABC transporter permease subunit [K09970]
  G3A56_25775: ABC transporter permease subunit [K09970]
  G3A56_03215: amino acid ABC transporter permease [K09971]
  G3A56_03210: amino acid ABC transporter ATP-binding protein [K09972; EC 7.4.2.1]
  G3A56_25225: transporter substrate-binding domain-containing protein [K23061]
  G3A56_25230: amino acid ABC transporter permease [K23062]
  G3A56_25235: amino acid ABC transporter permease [K23063]
  G3A56_25240: amino acid ABC transporter ATP-binding protein [K23064; EC 7.4.2.1]
  G3A56_00885: ABC transporter substrate-binding protein [K01999]
  G3A56_13860: branched-chain amino acid ABC transporter substrate-binding protein [K01999]
  G3A56_14555: branched-chain amino acid ABC transporter substrate-binding protein [K01999]
  G3A56_21935: ABC transporter substrate-binding protein [K01999]
  G3A56_22800: ABC transporter substrate-binding protein [K01999]
  G3A56_24450: ABC transporter substrate-binding protein [K01999]
  G3A56_25040: ABC transporter substrate-binding protein [K01999]
  G3A56_25520: ABC transporter substrate-binding protein [K01999]
  G3A56_13835: branched-chain amino acid ABC transporter permease [K01997]
  G3A56_21940: branched-chain amino acid ABC transporter permease [K01997]
  G3A56_22815: branched-chain amino acid ABC transporter permease [K01997]
  G3A56_24445: branched-chain amino acid ABC transporter permease [K01997]
  G3A56_25045: branched-chain amino acid ABC transporter permease [K01997]
  livM (G3A56_13840): high-affinity branched-chain amino acid ABC transporter permease LivM [K01998]
  G3A56_21945: branched-chain amino acid ABC transporter permease [K01998]
  G3A56_22820: branched-chain amino acid ABC transporter permease [K01998]
  G3A56_24440: branched-chain amino acid ABC transporter permease [K01998]
  G3A56_25050: branched-chain amino acid ABC transporter permease [K01998]
  G3A56_25490: branched-chain amino acid ABC transporter permease [K01998]
  G3A56_21950: ABC transporter ATP-binding protein [K01995]
  G3A56_22805: ABC transporter ATP-binding protein [K01995]
  G3A56_24435: ABC transporter ATP-binding protein [K01995]
  G3A56_25055: ABC transporter ATP-binding protein [K01995]
  G3A56_25515: ATP-binding cassette domain-containing protein [K01995]
  G3A56_13850: ABC transporter ATP-binding protein [K01996]
  G3A56_22810: ABC transporter ATP-binding protein [K01996]
  G3A56_24430: ABC transporter ATP-binding protein [K01996]
  G3A56_25060: ABC transporter ATP-binding protein [K01996]
  G3A56_25505: ABC transporter ATP-binding protein [K01996]
  G3A56_24290: MetQ/NlpA family ABC transporter substrate-binding protein [K02073]
  G3A56_24285: ABC transporter permease [K02072]
  G3A56_24280: methionine ABC transporter ATP-binding protein [K02071]
  urtA (G3A56_13895): urea ABC transporter substrate-binding protein [K11959]
  urtB (G3A56_13900): urea ABC transporter permease subunit UrtB [K11960]
  urtC (G3A56_13905): urea ABC transporter permease subunit UrtC [K11961]
  urtD (G3A56_13910): urea ABC transporter ATP-binding protein UrtD [K11962]
  urtE (G3A56_13920): urea ABC transporter ATP-binding subunit UrtE [K11963]
  oppB (G3A56_21765): oligopeptide ABC transporter permease OppB [K15581]
  G3A56_21760: ABC transporter permease subunit [K15582]
  G3A56_22750: ABC transporter substrate-binding protein [K12368]
  G3A56_22760: ABC transporter permease subunit [K12370]
  G3A56_22765: ABC transporter ATP-binding protein [K12371]
  G3A56_22770: ATP-binding cassette domain-containing protein [K12372]
  G3A56_10565: ABC transporter substrate-binding protein [K13893]
  G3A56_10560: microcin C ABC transporter permease YejB [K13894]
  G3A56_10555: ABC transporter permease [K13895]
  G3A56_10550: ABC transporter ATP-binding protein [K13896]
  G3A56_22305: iron-siderophore ABC transporter substrate-binding protein [K23227]
  G3A56_23295: ABC transporter substrate-binding protein [K23227]
  fhuB (G3A56_22310): Fe(3+)-hydroxamate ABC transporter permease FhuB [K23228]
  G3A56_22315: ATP-binding cassette domain-containing protein [K10829; EC 7.2.2.16]
  G3A56_23280: ABC transporter ATP-binding protein [K10829; EC 7.2.2.16]
  znuA (G3A56_03455): zinc ABC transporter substrate-binding protein ZnuA [K09815]
  G3A56_05590: metal-binding protein ZinT [K09815]
  G3A56_03460: metal ABC transporter ATP-binding protein [K09817; EC 7.2.2.20]
  G3A56_24200: metal ABC transporter substrate-binding protein [K11604]
  G3A56_24190: metal ABC transporter permease [K11605]
  G3A56_24185: metal ABC transporter permease [K11606]
  G3A56_24195: manganese/iron ABC transporter ATP-binding protein [K11607]
  G3A56_07080: biotin transporter BioY [K03523]
  G3A56_07075: energy-coupling factor transporter transmembrane protein EcfT [K16783]
  G3A56_07070: ABC transporter ATP-binding protein [K16784; EC 7.6.2.-]
  G3A56_04460: lipoprotein-releasing ABC transporter permease subunit [K09808]
  G3A56_04455: ABC transporter ATP-binding protein [K09810; EC 7.6.2.-]
  ccmD (G3A56_12325): heme exporter protein CcmD [K02196]
  G3A56_12330: heme ABC transporter permease [K02195]
  ccmB (G3A56_12335): heme exporter protein CcmB [K02194]
  ccmA (G3A56_12340): heme ABC exporter ATP-binding protein CcmA [K02193; EC 7.6.2.5]
  G3A56_05290: LptF/LptG family permease [K07091]
  lptG (G3A56_05295): LPS export ABC transporter permease LptG [K11720]
  lptB (G3A56_09795): LPS export ABC transporter ATP-binding protein [K06861; EC 7.5.2.5]
  G3A56_25510: ABC transporter ATP-binding protein [K06861; EC 7.5.2.5]
  G3A56_26640: ABC transporter permease [K19341]
  G3A56_26645: ABC transporter ATP-binding protein [K19340]
  G3A56_19815: ABC transporter permease [K09811]
  ftsE (G3A56_19810): cell division ATP-binding protein FtsE [K09812]
  G3A56_24865: ABC transporter ATP-binding protein [K11085; EC 7.5.2.6]
  G3A56_13150: type I secretion system permease/ATPase [K11004]
  G3A56_05520: ABC transporter ATP-binding protein/permease [K24821]
  G3A56_14750: ABC transporter ATP-binding protein [K18893]
  G3A56_14755: ABC transporter ATP-binding protein [K18893]
  G3A56_12245: type I secretion system permease/ATPase [K12536]
  G3A56_18330: type I secretion system permease/ATPase [K12536]
  G3A56_18725: type I secretion system permease/ATPase [K12536]
  G3A56_23830: type I secretion system permease/ATPase [K12536]
  cydC (G3A56_22630): thiol reductant ABC exporter subunit CydC [K16012]
  cydD (G3A56_22625): thiol reductant ABC exporter subunit CydD [K16013]
  macB (G3A56_17255): MacB family efflux pump subunit [K05685; EC 7.6.2.-]
  G3A56_21155: ABC transporter ATP-binding protein/permease [K02471]
